A KEGG organism pathway
Organism: Salicibibacter cibarius (Prokaryotes > Bacteria > Bacilli > Salicibibacter)
Derived from the reference map by orthology, which does not show that the pathway is active here.

## Reactions
- Chloroacetic acid => Glycolate. Chloroacetic acid + H2O <=> Glycolate + Hydrochloric acid (R05287, EC 3.8.1.2, 3.8.1.3). Catalysed by 2-haloacid dehalogenase: HUG15_08940; haloacetate dehalogenase: HUG15_12235.
- 4-Chlorocatechol => 3-Chloro-cis,cis-muconate. 4-Chlorocatechol + Oxygen <=> 3-Chloro-cis,cis-muconate (R04258, EC 1.13.11.1). Catalysed by catechol 1,2-dioxygenase: HUG15_01455.
- 3-Chloro-cis,cis-muconate => Protoanemonin. 3-Chloro-cis,cis-muconate <=> Protoanemonin + Hydrochloric acid + CO2 (R05390, EC 5.5.1.1). Catalysed by muconate cycloisomerase: HUG15_01425.
- 4-Chlorocatechol => 5-Chloro-2-hydroxymuconic semialdehyde. 4-Chlorocatechol + Oxygen <=> 5-Chloro-2-hydroxymuconic semialdehyde (R05406, EC 1.13.11.2). Catalysed by catechol 2,3-dioxygenase: HUG15_19445.
- Tetrachlorocatechol => Tetrachloro-cis,cis-muconate. Tetrachlorocatechol + Oxygen <=> Tetrachloro-cis,cis-muconate (R09134, EC 1.13.11.1). Catalysed by catechol 1,2-dioxygenase: HUG15_01455.

Name of this pathway: Chlorocyclohexane and chlorobenzene degradation - Salicibibacter cibarius
KEGG pathway scia00361
Class: Metabolism > Xenobiotics biodegradation and metabolism
